# Lysine degradation - Hymenobacter sp. PAMC 26628
KEGG pathway hyz00310
Organism: Hymenobacter sp. PAMC 26628 (Prokaryotes > Bacteria > Bacteroidota > Hymenobacter)
The steps and any description are KEGG's general ones. This genome's genes are matched to them by orthology.
Class: Metabolism > Amino acid metabolism

Reactions:
* 5-Oxopentanoate <=> Glutarate. 5-Oxopentanoate + NAD+ + H2O <=> Glutarate + NADH + H+ (R02401, EC 1.2.1.20). Catalysed by succinate-semialdehyde dehydrogenase / glutarate-semialdehyde dehydrogenase: AXW84_10060, AXW84_11510.
* Glutaryl-CoA => Crotonoyl-CoA. Glutaryl-CoA + Electron-transferring flavoprotein <=> Crotonoyl-CoA + Reduced electron-transferring flavoprotein + CO2 (R02488, EC 1.3.8.6). Catalysed by glutaryl-CoA dehydrogenase: AXW84_17220.
* Crotonoyl-CoA => (S)-3-Hydroxybutanoyl-CoA. (S)-3-Hydroxybutanoyl-CoA <=> Crotonoyl-CoA + H2O (R03026, EC 4.2.1.17). Catalysed by enoyl-CoA hydratase: AXW84_08560.
* Acetoacetyl-CoA => Acetyl-CoA. 2 Acetyl-CoA <=> CoA + Acetoacetyl-CoA (R00238, EC 2.3.1.9). Catalysed by acetyl-CoA C-acetyltransferase: AXW84_07975.
* L-2-Aminoadipate 6-semialdehyde <=> L-2-Aminoadipate (R13037). Catalysed by L-aminoadipate-semialdehyde dehydrogenase: AXW84_17605.
* [Dihydrolipoyllysine-residue succinyltransferase] S-glutaryldihydrolipoyllysine => Glutaryl-CoA. Glutaryl-CoA + Enzyme N6-(dihydrolipoyl)lysine <=> CoA + [Dihydrolipoyllysine-residue succinyltransferase] S-glutaryldihydrolipoyllysine (R02571, EC 2.3.1.61). Catalysed by 2-oxoglutarate dehydrogenase E2 component (dihydrolipoamide succinyltransferase): AXW84_01585, AXW84_08715.
* Enzyme N6-(dihydrolipoyl)lysine => Enzyme N6-(lipoyl)lysine. Enzyme N6-(dihydrolipoyl)lysine + NAD+ <=> Enzyme N6-(lipoyl)lysine + NADH + H+ (R07618, EC 1.8.1.4). Catalysed by dihydrolipoyl dehydrogenase: AXW84_01595, AXW84_05650.
* 4-Trimethylammoniobutanal => 4-Trimethylammoniobutanoate. 4-Trimethylammoniobutanal + NAD+ + H2O <=> 4-Trimethylammoniobutanoate + NADH + H+ (R03283, EC 1.2.1.3). Catalysed by aldehyde dehydrogenase (NAD+): AXW84_02050.
